Organism: Humulus lupulus
Source: HopCyc enzyme list, placed on PMN pathways by enzyme name (computationally predicted pathway/genome database)

Reactions in order:
1. ATP + 4-amino-2-methyl-5-pyrimidinemethanol => H+ + ADP + 4-amino-2-methyl-5-(phosphooxymethyl)pyrimidine (EC 2.7.1.49)
   enzyme: hydroxymethylpyrimidine kinase, encoded by 000785F.G9, 007100F.G6
2. 4-amino-2-methyl-5-(phosphooxymethyl)pyrimidine + ATP => 4-amino-2-methyl-5-(diphosphooxymethyl)pyrimidine + ADP (EC 2.7.4.7)
   enzyme: phosphomethylpyrimidine kinase, encoded by 000785F.G9, 007100F.G6

Genes (2): 000785F.G9, 007100F.G6

The pathway described above is: hydroxymethylpyrimidine salvage

Identifier: PWY-6910
Synonyms: HMP salvage
Pathway class: Thiamine Diphosphate Salvage
Linked pathways: 4-amino-2-methyl-5-(diphosphooxymethyl)pyrimidine -> hydroxymethylpyrimidine salvage -> 4-amino-2-methyl-5-diphosphomethylpyrimidine biosynthesis
Evidence in the reference record: experimental

Summary (from the reference record of this pathway):
General Background Thiamin diphosphate, also known as vitamin B1, is known to play a fundamental role in energy metabolism. It is an essential cofactor for a variety of enzymes such as transketolase, pyruvate dehydrogenase, pyruvate decarboxylase, and α-ketoglutarate dehydrogenase [PMID 15326535]. Its discovery followed from the original early research on the anti-beriberi factor found in rice bran. Beriberi, a neurological disease, was particularly prevalent in Asia, where the refining of rice resulted in the removal of the thiamin-containing husk. Thiamin is synthesized de novo by microorganisms, plants and some lower eukaryotes (e.g. Plasmodium), but not by higher eukaryotes, which must obtain it through their diet. About This Pathway Since the de novo biosynthesis of thiamin diphosphate is a very complex process, many organisms possess various salvage pathways thart enable them to rescue thiamin fragments obtained from the environment. This pathway describes the salvage of hydroxymethylpyrimidine (HMP), a degradation product of thiamin that can be generated by thiaminase enzymes. The salvaged HMP is phosphorylated to form 4-amino-2-methyl-5-diphosphomethylpyrimidine, which is incorporated into the de novo thiamin biosynthetic pathway [PMID 18054064]. In most cases the salvage reaction is catalyzed by the biosynthetic enzyme that catalyzes the following reaction, which is part of the de novo pathway.
